Organism: Pseudodonghicola xiamenensis. Proteins placed by automatic annotation (unreviewed entries).

Member: glycerol-3-phosphate dehydrogenase [NAD(P)(+)] (EC 1.1.1.94); glycerol-3-phosphate dehydrogenase (NAD(+)) (EC 1.1.1.8). Genes: gpsA (GCM10010961_08320, A0A8J3MC09)
  sn-glycerol 3-phosphate + NAD(+) = dihydroxyacetone phosphate + NADH + H(+) [RHEA:11092]
  sn-glycerol 3-phosphate + NADP(+) = dihydroxyacetone phosphate + NADPH + H(+) [RHEA:11096]

Pathway: glycerophospholipid metabolism (membrane lipid metabolism) in Pseudodonghicola xiamenensis.
